Glycerol degradation via glycerol kinase pathway in Vreelandella subterranea

Class: Polyol metabolism. Proteins placed by automatic annotation (unreviewed entries).

Sub-pathway: sn-glycerol 3-phosphate from glycerol
Step 1 of 1: glycerol kinase (EC 2.7.1.30). Genes: glpK (SAMN04487958_112109, A0A1H9W6X5)
  glycerol + ATP = sn-glycerol 3-phosphate + ADP + H(+) [RHEA:21644]
